RNA degradation - Borrelia anserina
KEGG pathway bane03018
Organism: Borrelia anserina (Prokaryotes > Bacteria > Spirochaetota > Borrelia)
Genes are placed on KEGG's reference pathway by orthology. The organism may not use every step.
Class: Genetic Information Processing > Folding, sorting and degradation

## Genes
  N187_03595: 6-phosphofructokinase 1 [K00850; EC 2.7.1.11]
  N187_04015: polyribonucleotide nucleotidyltransferase [K00962; EC 2.7.7.8]
  eno (N187_01615): enolase 1/2/3 [K01689; EC 4.2.1.11]
  N187_01105: transcription termination factor Rho [K03628]
  groEL (N187_01270): molecular chaperone DnaK [K04043]
  dnaK (N187_02545): molecular chaperone DnaK [K04043]
  groEL (N187_03200): chaperonin GroEL [K04077; EC 5.6.1.7]
  N187_02480: ribonucrease Y [K18682; EC 3.1.-.-]
